DTDP-L-rhamnose biosynthesis in Faecalicatena orotica

Class: Carbohydrate biosynthesis. Proteins placed by automatic annotation (unreviewed entries).

Member: dTDP-4-dehydrorhamnose 3,5-epimerase (EC 5.1.3.13). Genes: A8806_112161 (A0A2Y9CAH5)
  dTDP-4-dehydro-6-deoxy-alpha-D-glucose = dTDP-4-dehydro-beta-L-rhamnose [RHEA:16969]
Other members. Genes: A8806_101301 (A0A2Y9BAQ7), A8806_112160 (A0A2Y9C644)
